# Teichoic acid biosynthesis - Pseudomonas mosselii
KEGG pathway pmol00552
Organism: Pseudomonas mosselii (Prokaryotes > Bacteria > other Gammaproteobacteria > Pseudomonas)
Derived from the reference map by orthology, which does not show that the pathway is active here.
Only part of this genome's gene assignments is listed here.
Class: Metabolism > Glycan biosynthesis and metabolism

## Reactions
* di-trans,poly-cis-Undecaprenyl diphosphate => di-trans,poly-cis-Undecaprenyl phosphate. di-trans,poly-cis-Undecaprenyl diphosphate + H2O <=> di-trans,poly-cis-Undecaprenyl phosphate + Orthophosphate (R05627, EC 3.6.1.27). Catalysed by undecaprenyl-diphosphatase: CLJ08_24510.
* UDP-N-acetyl-alpha-D-glucosamine => UDP-2-acetamido-4-dehydro-2,6-dideoxyglucose. UDP-N-acetyl-alpha-D-glucosamine <=> UDP-2-acetamido-4-dehydro-2,6-dideoxyglucose + H2O (R10266, EC 4.2.1.135). Catalysed by UDP-N-acetylglucosamine 4,6-dehydratase: CLJ08_05505.
